Heme biosynthesis in Cognaticolwellia beringensis NB097-1

Genome GCF_002076895.1 (Gammaproteobacteria); 13 of 14 orthologous groups present.

- GlnS, Glutamyl-tRNA synthetase (COG0008; EC 6.1.1.17): B5D82_RS11450 (WP_081154462.1, 294 aa), B5D82_RS15670 (WP_081152834.1, 559 aa), B5D82_RS18695 (WP_081153847.1, 470 aa)
- HemA, Glutamyl-tRNA reductase (COG0373; EC 1.2.1.70): B5D82_RS03700 (WP_081154281.1, 422 aa)
- HemL, Glutamate-1-semialdehyde aminotransferase (COG0001; EC 5.4.3.8): B5D82_RS06475 (WP_081150075.1, 427 aa)
- HemB, Delta-aminolevulinic acid dehydratase (porphobilinogen synthase) (COG0113; EC 4.2.1.24): B5D82_RS08525 (WP_081150774.1, 338 aa)
- HemC, Porphobilinogen deaminase (COG0181; EC 2.5.1.61): B5D82_RS08580 (WP_081150795.1, 310 aa)
- HemD, Uroporphyrinogen-III synthase (COG1587; EC 4.2.1.75): B5D82_RS16690 (WP_081153124.1, 266 aa)
- HemE, Uroporphyrinogen-III decarboxylase (COG0407; EC 4.1.1.37): B5D82_RS10615 (WP_081151407.1, 355 aa)
- HemF, Coproporphyrinogen III oxidase, oxygen-dependent (COG0408; EC 1.3.3.3): B5D82_RS08000 (WP_081150588.1, 301 aa)
- HemN, Coproporphyrinogen III oxidase, SAM-dependent (COG0635; EC 1.3.98.3): B5D82_RS03900 (WP_081149390.1, 381 aa)
- FldA, Protoporphyrinogen IX dehydrogenase (menaquionone) (COG0716; EC 1.3.5.3): B5D82_RS02665 (WP_081149009.1, 174 aa), B5D82_RS08155 (WP_081150645.1, 147 aa), B5D82_RS13560 (WP_081152264.1, 175 aa)
- HemJ, Protoporphyrinogen oxidase HemJ (COG1981; EC 1.3.99.-): B5D82_RS06465 (WP_081150073.1, 143 aa)
- HemH, Protoheme ferro-lyase (ferrochelatase) (COG0276; EC 4.99.1.1): B5D82_RS00725 (WP_081148421.1, 338 aa)
- CysG2, Siroheme synthase (precorrin-2 oxidase/ferrochelatase domain) (COG1648; EC 1.3.1.76): B5D82_RS10090 (WP_081151270.1, 321 aa)
Not found in this genome: HemY (COG1232)
